Bacterial cellulose biosynthesis in Skermanella stibiiresistens SB22

Class: Glycan metabolism. Proteins placed by automatic annotation (unreviewed entries).

Member: cellulose synthase (UDP-forming) (EC 2.4.1.12). Genes: N825_09215 (W9GVD3), N825_07310 (W9H5X1)
  [(1->4)-beta-D-glucosyl](n) + UDP-alpha-D-glucose = [(1->4)-beta-D-glucosyl](n+1) + UDP + H(+) [RHEA:19929]
Other members. Genes: N825_07315 (W9GZQ1), N825_09210 (W9H1W8)
